Organism: Sisymbrium irio
Source: PlantRegMap
Method: promoter motif matches that lie in conserved elements or pass the FunTFBS conservation filter

Targets with a functional binding site (FunTFBS) (19):
676708616, 676709688, 676711976, 676727576, 676729886, 676746080, 676748306, 676749058, 676749394, 676749574, 676751596, 676752400, 676758726, 676765828, 676770376, 676781766, 676782922, 676789410, 676793034

Targets with a motif in a conserved element (70):
676708490, 676708492, 676708810, 676711402, 676712960, 676713788, 676714652, 676714846, 676715896, 676718024, 676719170, 676719180, 676719304, 676722616, 676722928, 676723488, 676724574, 676724678, 676725818, 676727014, 676728494, 676731052, 676731054, 676734722, 676735194,
676735498, 676740972, 676743282, 676746486, 676746528, 676746904, 676747166, 676748098, 676749366, 676750080, 676751358, 676751404, 676752424, 676753330, 676753904, 676753914, 676754604, 676754980, 676755092, 676755476, 676756790, 676758358, 676758716, 676759574, 676761378,
676762998, 676769326, 676771076, 676771814, 676772282, 676773852, 676775106, 676778752, 676779284, 676780922, 676781956, 676785846, 676788130, 676789094, 676789606, 676790148, 676790660, 676792324, 676792666, 676794452

Regulon: 676728962 targets
